Organism: Rattus norvegicus (translated from human by orthology)
Evidence: text mining, prediction, high-throughput screens or automatic expansion of pathway diagrams; not curated as such by hand

Text-mined or predicted regulation:
- Sp1 (Transcription factor Sp1) induces transcription of [this gene product] [ExTRI; PMID 18811981]
- Tp53 (Cellular tumor antigen p53) induces transcription of [this gene product] [ExTRI, PAZAR, DoRothEA confidence D; PMID 18811981]
- Transcription factors without a cited paper, each regulates transcription of [this gene product]: A0A8I5ZMQ8, Egr1, Foxa1 [PAZAR, DoRothEA confidence D]

Target: A0A0G2JZW1
Identifier: A0A0G2JZW1